Aliivibrio_sp__A2_bc49__testmultiplegenomes_RAST_fbamodel_SEED_model (TheMEMOLab/SalmonMicrobialGenomeAtlas_SMGA): Histidine metabolism
Organism: Aliivibrio sp.
15 reactions and 13 genes.
The model file names no subsystems; reactions are grouped by the subsystem or pathway that their identifiers have in BiGG, VMH, KEGG or MetaCyc, so a group may be only a fragment of its pathway.

1. 5-Amino-2-oxopentanoate:2-oxoglutarate aminotransferase (rxn02320_c0), EC 2.6.1.9
   2-Oxoglutarate + L-histidinol-phosphate ⇌ L-Glutamate + imidazole acetol-phosphate  (cytosol_0)
   Genes: Aliivibrio_sp._A2_bc49__testmultiplegenomes.RAST.CDS.1335

2. N-Formimino-L-glutamate formiminohydrolase (rxn01639_c0), EC 3.5.3.8
   L-Glutamate + Formamide → H2O + N-Formimino-L-glutamate  (cytosol_0)
   Genes: Aliivibrio_sp._A2_bc49__testmultiplegenomes.RAST.CDS.3539

3. 1 5 phospho D ribosyl ATP diphosphate phospho alpha D ribosyl transferase (rxn00789_c0), EC 2.4.2.17
   ATP + PRPP → PPi + H+ + Phosphoribosyl-ATP  (cytosol_0)
   Genes: Aliivibrio_sp._A2_bc49__testmultiplegenomes.RAST.CDS.1337

4. Phosphoribosyl-ATP pyrophosphohydrolase (rxn02834_c0), EC 3.6.1.31
   H2O + Phosphoribosyl-ATP → PPi + 2 H+ + Phosphoribosyl-AMP  (cytosol_0)
   Genes: Aliivibrio_sp._A2_bc49__testmultiplegenomes.RAST.CDS.1330

5. 1-(5-phospho-D-ribosyl)-AMP 1,6-hydrolase (rxn02835_c0), EC 3.5.4.19
   H2O + Phosphoribosyl-AMP ⇌ phosphoribosylformiminoaicar-phosphate  (cytosol_0)
   Genes: Aliivibrio_sp._A2_bc49__testmultiplegenomes.RAST.CDS.1330

6. N 5 Phospho D ribosylformimino 5 amino 1 5 phospho D ribosyl 4 imidazolecarboxamide ketol isomerase (rxn03175_c0), EC 5.3.1.16
   H+ + phosphoribosylformiminoaicar-phosphate ⇌ phosphoribulosylformimino-AICAR-phosphate  (cytosol_0)
   Genes: Aliivibrio_sp._A2_bc49__testmultiplegenomes.RAST.CDS.1332

7. Imidazole-glycerol-3-phosphate synthase (rxn03135_c0), EC 2.4.2.-, 4.1.3.-, 4.3.2.10
   L-Glutamine + phosphoribulosylformimino-AICAR-phosphate → L-Glutamate + 2 H+ + D-erythro-imidazol-glycerol-phosphate + AICAR  (cytosol_0)
   Genes: Aliivibrio_sp._A2_bc49__testmultiplegenomes.RAST.CDS.1333 or Aliivibrio_sp._A2_bc49__testmultiplegenomes.RAST.CDS.1331

8. D-erythro-1-(Imidazol-4-yl)glycerol 3-phosphate hydro-lyase (rxn02473_c0), EC 4.2.1.19
   D-erythro-imidazol-glycerol-phosphate → H2O + imidazole acetol-phosphate  (cytosol_0)
   Genes: Aliivibrio_sp._A2_bc49__testmultiplegenomes.RAST.CDS.1334

9. L-Histidinol-phosphate phosphohydrolase (rxn02160_c0), EC 3.1.3.15
   H2O + L-histidinol-phosphate → Phosphate + L-Histidinol  (cytosol_0)
   Genes: Aliivibrio_sp._A2_bc49__testmultiplegenomes.RAST.CDS.1334

10. L-Histidinol:NAD+ oxidoreductase (rxn02159_c0), EC 1.1.1.23
   NAD + L-Histidinol ⇌ NADH + H+ + L-Histidinal  (cytosol_0)
   Genes: Aliivibrio_sp._A2_bc49__testmultiplegenomes.RAST.CDS.1336

11. L-Histidinal:NAD+ oxidoreductase (rxn00863_c0), EC 1.1.1.23
   H2O + NAD + L-Histidinal → NADH + 2 H+ + L-Histidine  (cytosol_0)
   Genes: Aliivibrio_sp._A2_bc49__testmultiplegenomes.RAST.CDS.1336

12. L histidine ammonia lyase urocanate forming (rxn00867_c0), EC 4.3.1.3
   L-Histidine → NH3 + Urocanate  (cytosol_0)
   Genes: Aliivibrio_sp._A2_bc49__testmultiplegenomes.RAST.CDS.3541

13. 4,5-Dihydro-4-oxo-5-imidazolepropanoate hydro-lyase (rxn02085_c0), EC 4.2.1.49
   H+ + 4-Imidazolone-5-propanoate ⇌ H2O + Urocanate  (cytosol_0)
   Genes: Aliivibrio_sp._A2_bc49__testmultiplegenomes.RAST.CDS.3540

14. 4-imidazolone-5-propanoate amidohydrolase (rxn01642_c0), EC 3.5.2.7
   H2O + H+ + 4-Imidazolone-5-propanoate → N-Formimino-L-glutamate  (cytosol_0)
   Genes: Aliivibrio_sp._A2_bc49__testmultiplegenomes.RAST.CDS.3538

15. Imidazole acetaldehyde:NAD+ oxidoreductase (rxn02853_c0), EC 1.2.1.3
   H2O + NAD + Imidazole acetaldehyde → NADH + 2 H+ + 4-Imidazoleacetate  (cytosol_0)
   Genes: Aliivibrio_sp._A2_bc49__testmultiplegenomes.RAST.CDS.592